Clusters of the STRING functional association network
Organism: Oryctolagus cuniculus

Cytoskeletal calyx, and Casein kinase II subunit alpha-interacting protein: CCIN, CYLC2, C8orf74, LOC100337997, STPG4, LOC103350575
Mixed, incl. Domain of unknown function DUF4605, and Immunoglobulin like: HEATR9, FCRLB, FAM241B, G1TL60_RABIT, TEX45
Defensins, and Alpha-defensin, C-terminal: DEFB135, MS4A3, DEFB127, LOC100344298, ALPK3, DEFB136, G1SSS8_RABIT, CCDC174, MAP9, DEFB124, DEFB129, MS4A10, G1T992_RABIT, DEFB110, LOC103348210, DEFB128, G1TF75_RABIT, G1TGV8_RABIT, LOC108176425, CS-6, ART1, G1TS14_RABIT, NLRC3, LOC108175984, LOC103348230, DEF5_RABIT, DEFB1, DEFB123, G1U2J3_RABIT, MS4A18, DEFB113, LOC103346081, DEFB115, LOC103346083, DEFB108B, MCP2, DEFB119, ENSOCUP00000029153, ENSOCUP00000031820, LOC127490361, DEFB125, ENSOCUP00000032808, ENSOCUP00000032880, ENSOCUP00000035977, LSR, ENSOCUP00000038340, ENSOCUP00000040135, LOC100341915, ENSOCUP00000041622, DEFB114, MS4A5, LOC103346080, DEFB116, LOC103346079, DEF1_RABIT, DEFB134, ENSOCUP00000048285, ENSOCUP00000049819, LOC100009135
Defensins, and Alpha-defensin, C-terminal: DEFB135, MS4A3, DEFB127, LOC100344298, DEFB136, MAP9, DEFB124, DEFB129, MS4A10, G1T992_RABIT, DEFB110, LOC103348210, DEFB128, LOC108176425, CS-6, G1TS14_RABIT, NLRC3, LOC108175984, LOC103348230, DEF5_RABIT, DEFB1, DEFB123, MS4A18, DEFB113, LOC103346081, DEFB115, LOC103346083, DEFB108B, MCP2, DEFB119, ENSOCUP00000029153, ENSOCUP00000031820, LOC127490361, DEFB125, ENSOCUP00000032808, ENSOCUP00000032880, ENSOCUP00000035977, LSR, ENSOCUP00000038340, ENSOCUP00000040135, ENSOCUP00000041622, DEFB114, MS4A5, LOC103346080, DEFB116, LOC103346079, DEF1_RABIT, DEFB134, ENSOCUP00000048285, ENSOCUP00000049819, LOC100009135
Beta defensins: DEFB135, DEFB127, DEFB136, DEFB124, DEFB129, G1T992_RABIT, DEFB110, LOC103348210, DEFB128, LOC108176425, CS-6, NLRC3, LOC108175984, LOC103348230, DEF5_RABIT, DEFB1, DEFB123, DEFB113, LOC103346081, DEFB115, LOC103346083, DEFB108B, MCP2, DEFB119, ENSOCUP00000031820, LOC127490361, DEFB125, ENSOCUP00000032880, ENSOCUP00000035977, ENSOCUP00000041622, DEFB114, DEFB116, LOC103346079, DEF1_RABIT, DEFB134, ENSOCUP00000049819, LOC100009135
Beta defensins: DEFB135, DEFB127, DEFB136, DEFB124, DEFB129, DEFB110, LOC103348210, DEFB128, NLRC3, DEFB123, DEFB113, DEFB115, DEFB119, ENSOCUP00000031820, LOC127490361, DEFB125, ENSOCUP00000032880, DEFB114, DEFB116, DEFB134
Beta defensins: DEFB136, DEFB129, DEFB110, LOC103348210, DEFB123, DEFB113, DEFB115, DEFB119, ENSOCUP00000031820, LOC127490361, ENSOCUP00000032880, DEFB116
Beta defensins: DEFB129, DEFB110, DEFB123, DEFB115, DEFB116
Beta defensin: DEFB135, DEFB127, DEFB124, DEFB128, DEFB125, DEFB114
Alpha-defensin, C-terminal, and Beta defensins: G1T992_RABIT, CS-6, LOC108175984, DEF5_RABIT, DEFB1, LOC103346083, DEFB108B, MCP2, ENSOCUP00000041622, LOC103346079, DEF1_RABIT, LOC100009135
Defensin/corticostatin family: CS-6, LOC108175984, DEF5_RABIT, DEFB1, MCP2
Mixed, incl. NOPS, and Enhancer of rudimentary: SFPQ, HNRNPA3, ADARB2, ERH, PSPC1, BCLAF1, G1TJM8_RABIT, NONO, RBM14, ZNF597, G1TTS2_RABIT, THRAP3, LOC100346936
Beta defensin: G1T992_RABIT, LOC103346083, DEFB108B, ENSOCUP00000041622, LOC103346079
Membrane-spanning 4-domains subfamily A, and Lipolysis stimulated receptor (LSR): MS4A3, MS4A10, G1TS14_RABIT, MS4A18, ENSOCUP00000032808, LSR, ENSOCUP00000040135, MS4A5
NOPS: SFPQ, PSPC1, NONO, RBM14, LOC100346936
Mixed, incl. NAD:arginine ADP-ribosyltransferase, and Deoxyribonuclease, TatD-related, conserved site: ALPK3, G1SSS8_RABIT, CCDC174, G1TF75_RABIT, G1TGV8_RABIT, ART1, LOC100341915
FAM75 family: LOC100345762, LOC100349629, G1SYJ0_RABIT, SPATA32, LOC100346281
Mostly uncharacterized, incl. Trace amine associated receptor family, and Dapper: JADE3, LOC100354791, PROB1, OR4E2, DACT2, OR10D3, OR10X1, G1T8C0_RABIT, OR6S1, LOC100355300, ZSWIM1, SMIM33, LOC100351129, LOC100355052, LOC100342923, OR14J1, LOC100348673, LOC100349375, CCDC166, OR6P1, OLR94, INCA1, CRLF3, ENSOCUP00000031102, ENSOCUP00000031949, ZSWIM5, CCDC188, ENSOCUP00000034631, PXT1, LOC103351928, PRRT1B, ENSOCUP00000046215, LBH, ENSOCUP00000048311
Mixed, incl. Dapper, and Zinc finger, SWIM-type: JADE3, PROB1, OR4E2, DACT2, OR10D3, G1T8C0_RABIT, ZSWIM1, SMIM33, OR14J1, CCDC166, OR6P1, ENSOCUP00000031102, ENSOCUP00000031949, ZSWIM5, CCDC188, LOC103351928, PRRT1B, LBH, ENSOCUP00000048311
Mixed, incl. Zinc finger, SWIM-type, and Transmembrane protein 182: PROB1, OR4E2, OR10D3, G1T8C0_RABIT, ZSWIM1, SMIM33, OR14J1, OR6P1, ENSOCUP00000031102, ZSWIM5, LOC103351928, LBH, ENSOCUP00000048311
Zinc finger, SWIM-type, and Hematopoietic progenitor cell differentiation: OR10D3, ZSWIM1, OR6P1, ZSWIM5, ENSOCUP00000048311
Enhancer of rudimentary, and THRAP3/BCLAF1 family: ERH, BCLAF1, G1TJM8_RABIT, G1TTS2_RABIT, THRAP3
Dapper, and Domain of unknown function DUF4515: JADE3, DACT2, CCDC166, ENSOCUP00000031949, PRRT1B
Mixed, incl. Trace amine associated receptor family, and Leucine-rich repeat-containing protein 37 family: LOC100354791, OR10X1, OR6S1, LOC100355300, LOC100355052, LOC100342923, INCA1, CRLF3, ENSOCUP00000034631, PXT1, ENSOCUP00000046215
Trace amine associated receptor family, and Olfactory receptor subfamily 6C-like: LOC100354791, OR10X1, OR6S1, LOC100355300, LOC100355052, LOC100342923
Leucine-rich repeat-containing protein 37 family, and Cyclin-dependent protein serine/threonine kinase inhibitor activity: INCA1, CRLF3, ENSOCUP00000034631, PXT1, ENSOCUP00000046215
Mostly uncharacterized, incl. Serpentine type 7TM GPCR chemoreceptor Srx, and FAM187A/B: FAM187B, G1SUU4_RABIT, G1SVY2_RABIT, LDLRAD2, LOC100350705, LOC100340810, LOC100347700, LOC100343267, LOC108175964, LOC100347114, LOC100349961, LOC100343771, LOC100347872, LOC100342849, G1U6P2_RABIT, ENSOCUP00000028550, ENSOCUP00000031063, LOC108175711, LOC100346669, LOC100347446, LOC100342667, CCHCR1, LOC100341229, LOC100344026, LOC100349122
Mostly uncharacterized, incl. FAM187A/B, and RDM domain, Ret finger protein-like: FAM187B, G1SVY2_RABIT, LDLRAD2, LOC100350705, LOC100340810, LOC100347700, LOC108175964, LOC100347114, LOC100349961, LOC100343771, LOC100347872, G1U6P2_RABIT, ENSOCUP00000028550, ENSOCUP00000031063, LOC100346669, LOC100347446, LOC100342667, CCHCR1, LOC100341229, LOC100349122
Mostly uncharacterized, incl. FAM187A/B, and RDM domain, Ret finger protein-like: FAM187B, G1SVY2_RABIT, LDLRAD2, LOC100350705, LOC100347700, LOC108175964, LOC100349961, LOC100343771, ENSOCUP00000028550, ENSOCUP00000031063, LOC100347446, LOC100342667, CCHCR1, LOC100341229, LOC100349122
Mixed, incl. FAM187A/B, and RDM domain, Ret finger protein-like: FAM187B, LDLRAD2, LOC100350705, LOC108175964, LOC100349961, ENSOCUP00000028550, ENSOCUP00000031063, LOC100347446, CCHCR1, LOC100349122
Mixed, incl. FAM187A/B, and Protein export from nucleus: FAM187B, LOC100350705, ENSOCUP00000028550, ENSOCUP00000031063, CCHCR1
Mixed, incl. Regulation of alternative mRNA splicing, via spliceosome, and Splicing factor ELAV/Hu: KHDRBS3, RBFOX1, ESRP2, RBM3, QKI, CELF2, ELAVL2, FUBP3, KHDRBS1, RBPMS, KHDC4, RBM47, KHDRBS2, RBFOX3, PTBP2, NOVA1, NOVA2, G1TYM6_RABIT, SRRM4, ELAVL4, RBM24, CNBP, ENSOCUP00000030159, MBNL2, CLCN1, MBNL3, MBNL1, ARHGEF4, RBFOX2
Mostly uncharacterized, incl. Cox20, and Zygote arrest protein 1: TTC1, VWA3B, G1T1A1_RABIT, G1T686_RABIT, G1T7G2_RABIT, IQCD, G1TAV3_RABIT, G1TI16_RABIT, CPLANE1, TMEM177, C1orf74, NPM2, CRYBG3, ENSOCUP00000027442, UMAD1, ENSOCUP00000027618, CUEDC1, ZAR1L, ENSOCUP00000030345, ENSOCUP00000030864, SMIM18, ENSOCUP00000033698, LOC100349428, TMEM222, ENSOCUP00000042912, CUEDC2
Mixed, incl. Cox20, and Zygote arrest protein 1: G1T1A1_RABIT, G1T686_RABIT, G1T7G2_RABIT, G1TI16_RABIT, TMEM177, C1orf74, NPM2, ENSOCUP00000027442, UMAD1, ZAR1L, ENSOCUP00000030345, ENSOCUP00000030864, SMIM18, ENSOCUP00000033698, LOC100349428, ENSOCUP00000042912
Mixed, incl. Neuronal protein 3.1, and Zygote arrest protein 1: G1T1A1_RABIT, C1orf74, NPM2, ZAR1L, ENSOCUP00000042912
Mixed, incl. Regulation of alternative mRNA splicing, via spliceosome, and Splicing factor ELAV/Hu: RBFOX1, ESRP2, RBM3, QKI, CELF2, ELAVL2, RBPMS, RBM47, RBFOX3, PTBP2, NOVA1, NOVA2, G1TYM6_RABIT, SRRM4, ELAVL4, RBM24, CNBP, ENSOCUP00000030159, MBNL2, CLCN1, MBNL3, MBNL1, RBFOX2
Mixed, incl. Fox-1 C-terminal domain, and Regulatory region RNA binding: RBFOX1, ESRP2, QKI, CELF2, RBPMS, RBM47, RBM24, CNBP, MBNL2, CLCN1, MBNL3, MBNL1, RBFOX2
Mixed, incl. Cox20, and Multivesicular body subunit 12: G1T7G2_RABIT, G1TI16_RABIT, TMEM177, UMAD1, ENSOCUP00000030864, SMIM18, LOC100349428
Mixed, incl. Domain of unknown function DUF4537, and Tetratricopeptide repeat 1: TTC1, VWA3B, IQCD, G1TAV3_RABIT, ENSOCUP00000027618, TMEM222
Fox-1 C-terminal domain, and mRNA CDS binding: RBFOX1, QKI, RBPMS, RBM24, RBFOX2
